# Carbohydrate metabolism > nucleotide sugar biosynthesis > UDP-D-glucose 4-epimerase

Organism: Oryza sativa ssp. japonica
Source: MapMan bin assignment (PLAZA 5.0)

Genes assigned to this bin (4):
LOC4339812 LOC4345415 LOC4346723 LOC4347638

Identifier: 3.13.8
Parent bin: Carbohydrate metabolism > nucleotide sugar biosynthesis
